One subsystem of Dekkera_bruxellensis (Yeast-Species-GEMs, models), a genome-scale metabolic model of Brettanomyces bruxellensis: 530 reactions and 242 genes (part 2 of 4).

134. isoleucine transaminase, EC 2.6.1.42
   2-oxoglutarate + L-isoleucine <=> (S)-3-methyl-2-oxopentanoate + L-glutamate  (mitochondrion)
   Genes: A0A3F2Y400_DEKBR
   KEGG R02199; MetaNetX MNXR96228

135. aspartate transaminase, EC 2.6.1.1
   L-glutamate + oxaloacetate => 2-oxoglutarate + L-aspartate  (mitochondrion)
   Genes: A0A3F2XY64_DEKBR
   KEGG R00355; MetaNetX MNXR96079

136. L-erythro-4-hydroxyglutamate:2-oxoglutarate aminotransferase, EC 2.6.1.1
   2-oxoglutarate + erythro-4-hydroxy-L-glutamic acid => 4-hydroxy-2-oxoglutarate + L-glutamate  (mitochondrion)
   Genes: A0A3F2XY64_DEKBR
   MetaNetX MNXR97908

137. glutamyl-tRNA synthetase, EC 6.1.1.17
   ATP + L-glutamate + tRNA(Glu) => AMP + diphosphate + Glu-tRNA(Glu)  (mitochondrion)
   Genes: A0A3F2Y4Q6_DEKBR
   KEGG R05578; MetaNetX MNXR100295

138. N-acteylglutamate synthase, EC 2.3.1.1, 2.3.1.35
   acetyl-CoA + L-glutamate <=> CoA + H+ + N-acetyl-L-glutamate  (mitochondrion)
   Genes: A0A3F2Y298_DEKBR
   KEGG R00259; MetaNetX MNXR95259

139. acetylglutamate kinase, EC 1.2.1.38, 2.7.2.8
   ATP + N-acetyl-L-glutamate => ADP + N-acetyl-L-gamma-glutamyl phosphate  (mitochondrion)
   Genes: Dekkera_bruxellensis@Seq_1919
   KEGG R02649; MetaNetX MNXR95256

140. N-acetyl-g-glutamyl-phosphate reductase, EC 1.2.1.38, 2.7.2.8
   H+ + N-acetyl-L-gamma-glutamyl phosphate + NADPH => 2-acetamido-5-oxopentanoate + NADP(+) + phosphate  (mitochondrion)
   Genes: Dekkera_bruxellensis@Seq_1919
   KEGG R03443; MetaNetX MNXR95530

141. aldehyde dehydrogenase (acetylaldehyde, NADP), EC 1.2.1.5
   acetaldehyde + H2O + NADP(+) => acetate + 2 H+ + NADPH  (mitochondrion)
   Genes: Dekkera_bruxellensis@Seq_1901 or A0A3F2Y088_DEKBR or Dekkera_bruxellensis@Seq_5334
   KEGG R00711; MetaNetX MNXR95750

142. acetyl-CoA synthetase, EC 6.2.1.1
   acetate + ATP + CoA => acetyl-CoA + AMP + diphosphate  (mitochondrion)
   Genes: A0A3F2Y0X7_DEKBR or A0A3F2Y4B7_DEKBR
   KEGG R00235; MetaNetX MNXR95413

143. 2-isopropylmalate synthase, EC 2.3.3.13
   3-methyl-2-oxobutanoate + acetyl-CoA + H2O => 2-isopropylmalate + CoA + H+  (mitochondrion)
   Genes: A0A3F2Y4B0_DEKBR or A0A3F2Y743_DEKBR
   KEGG R01213; MetaNetX MNXR100879

144. acetyl-CoA C-acetyltransferase, EC 2.3.1.9
   2 acetyl-CoA <=> acetoacetyl-CoA + CoA  (mitochondrion)
   Genes: A0A3F2Y8B3_DEKBR
   MetaNetX MNXR95194

145. hydroxymethylglutaryl CoA synthase, EC 2.3.3.10
   acetoacetyl-CoA + acetyl-CoA + H2O => 3-hydroxy-3-methylglutaryl-CoA + CoA + H+  (mitochondrion)
   Genes: Dekkera_bruxellensis@Seq_1358
   KEGG R01978; MetaNetX MNXR107257

146. acetyl-Coa carboxylase, EC 6.3.4.14, 6.4.1.2
   acetyl-CoA + ATP + bicarbonate => ADP + H+ + malonyl-CoA + phosphate  (mitochondrion)
   Genes: A0A3F2Y206_DEKBR
   KEGG R00742; MetaNetX MNXR95219

147. citrate synthase, EC 2.3.3.1
   acetyl-CoA + H2O + oxaloacetate => citrate + CoA + H+  (mitochondrion)
   Genes: A0A3F2Y8C1_DEKBR
   MetaNetX MNXR96920

148. citrate to cis-aconitate(3-), EC 4.2.1.3
   citrate <=> cis-aconitate + H2O  (mitochondrion)
   Genes: A0A3F2Y5B3_DEKBR or A0A3F2XZP1_DEKBR
   KEGG R01325; MetaNetX MNXR95386

149. cis-aconitate(3-) to isocitrate, EC 4.2.1.3
   cis-aconitate + H2O <=> isocitrate  (mitochondrion)
   Genes: A0A3F2Y5B3_DEKBR or A0A3F2XZP1_DEKBR
   KEGG R01900; MetaNetX MNXR95387

150. isocitrate dehydrogenase (NAD+), EC 1.1.1.41
   isocitrate + NAD => 2-oxoglutarate + CO2 + NADH  (mitochondrion)
   Genes: A0A3F2Y601_DEKBR and A0A3F2XX50_DEKBR
   KEGG R00709; MetaNetX MNXR100782

151. oxoglutarate dehydrogenase (lipoamide), EC 1.2.4.2, 1.8.1.4, 2.3.1.61
   2-oxoglutarate + H+ + lipoamide => CO2 + S(8)-succinyldihydrolipoamide  (mitochondrion)
   Genes: A0A3F2XZK2_DEKBR and A0A3F2Y993_DEKBR and A0A3F2Y5R0_DEKBR
   MetaNetX MNXR95657

152. oxoglutarate dehydrogenase (dihydrolipoamide S-succinyltransferase), EC 1.2.4.2, 1.8.1.4, 2.3.1.61
   CoA + S(8)-succinyldihydrolipoamide => dihydrolipoamide + succinyl-CoA  (mitochondrion)
   Genes: A0A3F2XZK2_DEKBR and A0A3F2Y993_DEKBR and A0A3F2Y5R0_DEKBR
   MetaNetX MNXR95656

153. glycine-cleavage complex (lipoamide), EC 1.2.4.2, 1.4.4.2, 1.8.1.4, 2.1.2.10, 2.3.1.61
   dihydrolipoamide + NAD => H+ + lipoamide + NADH  (mitochondrion)
   Genes: A0A3F2XZK2_DEKBR and A0A3F2Y993_DEKBR and A0A3F2Y5R0_DEKBR
   KEGG R01698; MetaNetX MNXR100066

154. 5-aminolevulinate synthase, EC 2.3.1.37
   H+ + L-glycine + succinyl-CoA => 5-aminolevulinate + CO2 + CoA  (mitochondrion)
   Genes: A0A3F2XZT4_DEKBR
   KEGG R00830; MetaNetX MNXR95695

155. succinate-CoA ligase (ADP-forming), EC 6.2.1.5
   ADP + phosphate + succinyl-CoA => ATP + CoA + succinate  (mitochondrion)
   Genes: A0A3F2Y948_DEKBR and A0A3F2Y5A0_DEKBR
   KEGG R00405; MetaNetX MNXR104635

156. succinate dehydrogenase (ubiquinone-6), EC 1.3.5.1
   succinate + ubiquinone-6 <=> fumarate + ubiquinol-6  (mitochondrion)
   Genes: A0A3F2Y9L1_DEKBR and A0A3F2XZ79_DEKBR and A0A3F2Y880_DEKBR and A0A3F2XZ24_DEKBR
   MetaNetX MNXR104627

157. fumarase, EC 4.2.1.2
   fumarate + H2O <=> (S)-malate  (mitochondrion)
   Genes: A0A3F2XWP0_DEKBR
   KEGG R01082; MetaNetX MNXR99705

158. malate dehydrogenase, EC 1.1.1.37
   (S)-malate + NAD <=> H+ + NADH + oxaloacetate  (mitochondrion)
   Genes: A0A3F2Y972_DEKBR
   KEGG R00342; MetaNetX MNXR101439

159. valine transaminase, mitochondiral, EC 2.6.1.42
   2-oxoglutarate + L-valine <=> 3-methyl-2-oxobutanoate + L-glutamate  (mitochondrion)
   Genes: A0A3F2Y400_DEKBR
   KEGG R01214; MetaNetX MNXR96230

160. 3-methyl-2-oxobutanoate hydroxymethyltransferase, EC 2.1.2.11
   3-methyl-2-oxobutanoate + 5,10-methylenetetrahydrofolate + H2O => 2-dehydropantoate + THF  (mitochondrion)
   Genes: Dekkera_bruxellensis@Seq_4437
   KEGG R01226; MetaNetX MNXR101702

161. glycine hydroxymethyltransferase, EC 2.1.2.1
   L-serine + THF <=> 5,10-methylenetetrahydrofolate + H2O + L-glycine  (mitochondrion)
   Genes: Dekkera_bruxellensis@Seq_3088 or A0A3F2Y108_DEKBR
   KEGG R00945; MetaNetX MNXR100142

162. isocitrate dehydrogenase, EC 1.1.1.42
   isocitrate + NADP(+) => 2-oxoglutarate + CO2 + NADPH  (mitochondrion)
   Genes: A0A3F2Y9Z0_DEKBR or A0A3F2Y1S0_DEKBR
   KEGG R00267; MetaNetX MNXR100781

163. aldehyde dehydrogenase (indole-3-acetaldehyde, NADP), EC 1.2.1.5
   H2O + indol-3-ylacetaldehyde + NADP(+) => 2 H+ + indole-3-acetate + NADPH  (mitochondrion)
   Genes: Dekkera_bruxellensis@Seq_1901 or A0A3F2Y088_DEKBR or Dekkera_bruxellensis@Seq_5334
   MetaNetX MNXR95746

164. 3-isopropylmalate dehydratase, EC 4.2.1.33
   (2R,3S)-3-isopropylmalate <=> 2-isopropylmaleic acid + H2O  (cytoplasm)
   Genes: A0A3F2Y248_DEKBR
   KEGG R04001; MetaNetX MNXR100827

165. 3-isopropylmalate dehydrogenase, EC 1.1.1.85
   (2R,3S)-3-isopropylmalate + NAD => (2S)-2-isopropyl-3-oxosuccinate + H+ + NADH  (cytoplasm)
   Genes: A0A3F2XX05_DEKBR
   KEGG R04426; MetaNetX MNXR100878

166. 2-oxo-4-methyl-3-carboxypentanoate decarboxylation, EC 2.6.1.42
   (2S)-2-isopropyl-3-oxosuccinate + H+ => 4-methyl-2-oxopentanoate + CO2  (cytoplasm)
   Genes: A0A3F2Y400_DEKBR
   KEGG R01652; MetaNetX MNXR102180

167. 4-hydroxy-L-threonine synthase, EC 4.2.3.1
   4-(phosphonooxy)-L-threonine + H2O => 4-hydroxy-L-threonine + phosphate  (cytoplasm)
   Genes: Dekkera_bruxellensis@Seq_5182
   KEGG R05086; MetaNetX MNXR95024

168. acetolactate synthase, EC 2.2.1.6
   H+ + 2 pyruvate => 2-acetyllactic acid + CO2  (mitochondrion)
   Genes: (A0A3F2XZB1_DEKBR and A0A3F2Y878_DEKBR) or A0A3F2Y878_DEKBR
   KEGG R00006; MetaNetX MNXR106335

169. acetohydroxy acid isomeroreductase, EC 1.1.1.86
   2-acetyllactic acid + H+ + NADPH => (R)-2,3-dihydroxy-3-methylbutanoate + NADP(+)  (mitochondrion)
   Genes: A0A3F2Y1I7_DEKBR

170. dihydroxy-acid dehydratase (2,3-dihydroxy-3-methylbutanoate), EC 4.2.1.9
   (R)-2,3-dihydroxy-3-methylbutanoate => 3-methyl-2-oxobutanoate + H2O  (mitochondrion)
   Genes: Dekkera_bruxellensis@Seq_4064
   KEGG R04441; MetaNetX MNXR97358

171. acetyl-CoA C-acyltransferase (palmitoyl-CoA), EC 2.3.1.16
   3-oxooctadecanoyl-CoA + CoA => acetyl-CoA + palmitoyl-CoA  (peroxisome)
   Genes: A0A3F2Y7V7_DEKBR
   MetaNetX MNXR95204

172. citrate synthase, peroxisomal, EC 2.3.3.16
   acetyl-CoA + H2O + oxaloacetate => citrate + CoA + H+  (peroxisome)
   Genes: A0A3F2Y8C1_DEKBR
   MetaNetX MNXR96920

173. malate synthase, EC 2.3.3.9
   acetyl-CoA + glyoxylate + H2O => (S)-malate + CoA + H+  (peroxisome)
   Genes: A0A3F2Y4H1_DEKBR
   KEGG R00472; MetaNetX MNXR101347

174. malate dehydrogenase, peroxisomal, EC 1.1.1.37
   (S)-malate + NAD <=> H+ + NADH + oxaloacetate  (peroxisome)
   Genes: A0A3F2XXK8_DEKBR
   KEGG R00342; MetaNetX MNXR101439

175. aspartate transaminase, EC 2.6.1.1
   2-oxoglutarate + L-aspartate <=> L-glutamate + oxaloacetate  (peroxisome)
   Genes: A0A3F2Y338_DEKBR
   KEGG R00355; MetaNetX MNXR96079

176. tyrosine transaminase, EC 2.6.1.1
   3-(4-hydroxyphenyl)pyruvate + L-glutamate => 2-oxoglutarate + L-tyrosine  (peroxisome)
   Genes: A0A3F2Y338_DEKBR
   KEGG R00734; MetaNetX MNXR105000

177. L-erythro-4-hydroxyglutamate:2-oxoglutarate aminotransferase, EC 2.6.1.1
   2-oxoglutarate + erythro-4-hydroxy-L-glutamic acid => 4-hydroxy-2-oxoglutarate + L-glutamate  (peroxisome)
   Genes: A0A3F2Y338_DEKBR
   MetaNetX MNXR97908

178. acyl-CoA oxidase (hexadecanoyl-CoA), EC 1.3.3.6
   oxygen + palmitoyl-CoA => hexadec-2-enoyl-CoA + hydrogen peroxide  (peroxisome)
   Genes: A0A3F2XZM1_DEKBR
   MetaNetX MNXR95367

179. peroxisomal acyl-CoA thioesterase, EC 3.1.2.2
   H2O + palmitoyl-CoA => CoA + H+ + palmitate  (peroxisome)
   Genes: A0A3F2Y3J1_DEKBR
   KEGG R01274; MetaNetX MNXR99131

180. acetyl-CoA C-acyltransferase (tetracosanoyl-CoA), EC 2.3.1.16
   3-oxohexacosanoyl-CoA + CoA => acetyl-CoA + tetracosanoyl-CoA  (peroxisome)
   Genes: A0A3F2Y7V7_DEKBR
   MetaNetX MNXR124343

181. acyl-CoA oxidase (tetracosanoyl-CoA), EC 1.3.3.6
   oxygen + tetracosanoyl-CoA => hydrogen peroxide + trans-tetracos-2-enoyl-CoA  (peroxisome)
   Genes: A0A3F2XZM1_DEKBR

182. acetyl-CoA C-acyltransferase (myristoyl-CoA), EC 2.3.1.16
   3-oxopalmitoyl-CoA + CoA => acetyl-CoA + myristoyl-CoA  (peroxisome)
   Genes: A0A3F2Y7V7_DEKBR
   KEGG R03991; MetaNetX MNXR95203

183. acyl-CoA oxidase (tetradecanoyl-CoA), EC 1.3.3.6
   myristoyl-CoA + oxygen => hydrogen peroxide + trans-tetradec-2-enoyl-CoA  (peroxisome)
   Genes: A0A3F2XZM1_DEKBR
   MetaNetX MNXR95366

184. peroxisomal acyl-CoA thioesterase, EC 3.1.2.2
   H2O + myristoyl-CoA => CoA + H+ + myristate  (peroxisome)
   Genes: A0A3F2Y3J1_DEKBR
   MetaNetX MNXR122906

185. acetyl-CoA C-acyltransferase (lauroyl-CoA), EC 2.3.1.16
   3-oxotetradecanoyl-CoA + CoA => acetyl-CoA + lauroyl-CoA  (peroxisome)
   Genes: A0A3F2Y7V7_DEKBR
   KEGG R03858; MetaNetX MNXR95201

186. acyl-CoA oxidase (dodecanoyl-CoA), EC 1.3.3.6
   lauroyl-CoA + oxygen => hydrogen peroxide + trans-dodec-2-enoyl-CoA  (peroxisome)
   Genes: A0A3F2XZM1_DEKBR
   MetaNetX MNXR95365

187. peroxisomal acyl-CoA thioesterase, EC 3.1.2.2
   H2O + lauroyl-CoA => CoA + H+ + laurate  (peroxisome)
   Genes: A0A3F2Y3J1_DEKBR
   MetaNetX MNXR122907

188. acetyl-CoA C-acyltransferase (octanoyl-CoA), EC 2.3.1.16
   3-oxodecanoyl-CoA + CoA => acetyl-CoA + octanoyl-CoA  (peroxisome)
   Genes: A0A3F2Y7V7_DEKBR
   KEGG R03778; MetaNetX MNXR95198

189. peroxisomal acyl-CoA thioesterase, EC 3.1.2.2
   H2O + octanoyl-CoA => CoA + H+ + octanoate  (peroxisome)
   Genes: A0A3F2Y3J1_DEKBR
   MetaNetX MNXR99140

190. acyl-CoA oxidase (octanoyl-CoA), EC 1.3.3.6
   octanoyl-CoA + oxygen => hydrogen peroxide + trans-oct-2-enoyl-CoA  (peroxisome)
   Genes: A0A3F2XZM1_DEKBR

191. acetyl-CoA C-acyltransferase (decanoyl-CoA), EC 2.3.1.16
   3-oxolauroyl-CoA + CoA => acetyl-CoA + decanoyl-CoA  (peroxisome)
   Genes: A0A3F2Y7V7_DEKBR
   KEGG R04742; MetaNetX MNXR95200

192. acyl-CoA oxidase (decanoyl-CoA), EC 1.3.3.6
   decanoyl-CoA + oxygen => hydrogen peroxide + trans-dec-2-enoyl-CoA  (peroxisome)
   Genes: A0A3F2XZM1_DEKBR
   MetaNetX MNXR127526

193. peroxisomal acyl-CoA thioesterase, EC 3.1.2.2
   decanoyl-CoA + H2O => CoA + decanoate + H+  (peroxisome)
   Genes: A0A3F2Y3J1_DEKBR
   MetaNetX MNXR122908

194. acetyl-CoA synthetase nuclear, EC 6.2.1.1
   acetate + ATP + CoA => acetyl-CoA + AMP + diphosphate  (nucleus)
   Genes: A0A3F2Y0X7_DEKBR or A0A3F2Y4B7_DEKBR
   KEGG R00235; MetaNetX MNXR95413

195. acyl-CoA oxidase (hexacosanoyl-CoA), EC 1.3.3.6
   hexacosanoyl-CoA + oxygen => hydrogen peroxide + trans-hexacos-2-enoyl-CoA  (peroxisome)
   Genes: A0A3F2XZM1_DEKBR
   MetaNetX MNXR124346

196. adenosine monophosphate deaminase, EC 3.5.4.6
   AMP + H+ + H2O => ammonium + IMP  (cytoplasm)
   Genes: A0A3F2Y7K8_DEKBR
   MetaNetX MNXR95824

197. adenylate kinase, EC 2.7.4.3
   AMP + ATP => 2 ADP  (cytoplasm)
   Genes: A0A3F2Y7H1_DEKBR or A0A3F2Y2I8_DEKBR or A0A3F2Y7H1_DEKBR
   KEGG R00127; MetaNetX MNXR95450

198. adenylate kinase, EC 2.7.4.10
   AMP + ATP => 2 ADP  (mitochondrion)
   Genes: A0A3F2Y334_DEKBR
   KEGG R00127; MetaNetX MNXR95450

199. adenylate kinase (GTP), EC 2.7.4.10
   AMP + GTP <=> ADP + GDP  (mitochondrion)
   Genes: A0A3F2Y334_DEKBR
   MetaNetX MNXR95452

200. mitochondrial alcohol dehydrogenase, EC 1.1.1.1
   acetaldehyde + H+ + NADH => ethanol + NAD  (mitochondrion)
   Genes: A0A3F2XYU1_DEKBR or A0A3F2Y544_DEKBR or A0A3F2Y1W9_DEKBR
   KEGG R00754; MetaNetX MNXR95725

201. aldehyde dehydrogenase (2-methylbutanol, NAD), EC 1.1.1.1
   2-methylbutanal + H+ + NADH => 2-methylbutanol + NAD  (mitochondrion)
   Genes: A0A3F2XYU1_DEKBR or A0A3F2Y544_DEKBR or A0A3F2Y1W9_DEKBR
   MetaNetX MNXR95716

202. aldehyde dehydrogenase (2-phenylethanol, NAD), EC 1.1.1.-, 1.1.1.1, 1.1.1.284
   H+ + NADH + phenylacetaldehyde => 2-phenylethanol + NAD  (cytoplasm)
   Genes: A0A3F2XYU1_DEKBR or A0A3F2XYX7_DEKBR or A0A3F2Y544_DEKBR or A0A3F2Y1W9_DEKBR
   KEGG R02611; MetaNetX MNXR95722

203. aldehyde dehydrogenase (2-phenylethanol, NAD), EC 1.1.1.1
   H+ + NADH + phenylacetaldehyde => 2-phenylethanol + NAD  (mitochondrion)
   Genes: A0A3F2XYU1_DEKBR or A0A3F2Y544_DEKBR or A0A3F2Y1W9_DEKBR
   KEGG R02611; MetaNetX MNXR95722

204. aldehyde dehydrogenase (2-phenylethanol, NADP), EC 1.1.1.2
   H+ + NADPH + phenylacetaldehyde => 2-phenylethanol + NADP(+)  (cytoplasm)
   Genes: A0A3F2Y6Q3_DEKBR or A0A3F2Y2F0_DEKBR
   MetaNetX MNXR95723

205. aldehyde dehydrogenase (3-aminopropanal, NAD), EC 1.2.1.3
   3-aminopropanal + H2O + NAD => beta-alanine + 2 H+ + NADH  (cytoplasm)
   Genes: A0A3F2Y8B2_DEKBR or Dekkera_bruxellensis@Seq_3524 or A0A3F2Y1N1_DEKBR or A0A3F2Y0B8_DEKBR
   MetaNetX MNXR95748

206. aldehyde dehydrogenase (acetylaldehyde, NAD), EC 1.2.1.5
   acetaldehyde + H2O + NAD => acetate + 2 H+ + NADH  (mitochondrion)
   Genes: Dekkera_bruxellensis@Seq_1901 or A0A3F2Y088_DEKBR or Dekkera_bruxellensis@Seq_5334
   KEGG R00710; MetaNetX MNXR95749

207. aldehyde dehydrogenase (indole-3-acetaldehyde, NAD), EC 1.2.1.5
   H2O + indol-3-ylacetaldehyde + NAD => 2 H+ + indole-3-acetate + NADH  (mitochondrion)
   Genes: Dekkera_bruxellensis@Seq_1901 or A0A3F2Y088_DEKBR or Dekkera_bruxellensis@Seq_5334
   KEGG R02678; MetaNetX MNXR95744

208. aldehyde dehydrogenase (isoamyl alcohol, NAD), EC 1.1.1.1
   3-methylbutanal + H+ + NADH => isoamylol + NAD  (mitochondrion)
   Genes: A0A3F2XYU1_DEKBR or A0A3F2Y544_DEKBR or A0A3F2Y1W9_DEKBR
   KEGG R05685; MetaNetX MNXR95720

209. aldehyde dehydrogenase (isobutyl alcohol, NAD), EC 1.1.1.1
   H+ + isobutyraldehyde + NADH => isobutanol + NAD  (mitochondrion)
   Genes: A0A3F2XYU1_DEKBR or A0A3F2Y544_DEKBR or A0A3F2Y1W9_DEKBR
   MetaNetX MNXR95718

210. aldehyde dehydrogenase (phenylacetaldehyde, NAD), EC 1.2.1.3
   H2O + NAD + phenylacetaldehyde => 2 H+ + NADH + phenylacetic acid  (cytoplasm)
   Genes: A0A3F2Y8B2_DEKBR or A0A3F2Y1N1_DEKBR or A0A3F2Y0B8_DEKBR
   KEGG R02536; MetaNetX MNXR95743

211. aldehyde dehydrogenase (tryptophol, NAD), EC 1.1.1.1
   H+ + indol-3-ylacetaldehyde + NADH => NAD + tryptophol  (mitochondrion)
   Genes: A0A3F2XYU1_DEKBR or A0A3F2Y544_DEKBR or A0A3F2Y1W9_DEKBR
   KEGG R02679; MetaNetX MNXR95724

212. Aminobutyraldehyde dehydrogenase, EC 1.2.1.5
   4-aminobutanal + H2O + NAD => gamma-aminobutyrate + 2 H+ + NADH  (mitochondrion)
   Genes: Dekkera_bruxellensis@Seq_1901 or A0A3F2Y088_DEKBR or Dekkera_bruxellensis@Seq_5334
   KEGG R02549; MetaNetX MNXR95191

213. asparagine synthase (glutamine-hydrolysing), EC 6.3.5.4
   ATP + H2O + L-aspartate + L-glutamine => AMP + diphosphate + H+ + L-asparagine + L-glutamate  (cytoplasm)
   Genes: A0A3F2Y0U6_DEKBR
   KEGG R00578; MetaNetX MNXR96059

214. aspartate kinase, EC 2.7.2.4
   ATP + L-aspartate => 4-phospho-L-aspartate + ADP  (cytoplasm)
   Genes: A0A3F2YA09_DEKBR
   KEGG R00480; MetaNetX MNXR96085

215. aspartate-semialdehyde dehydrogenase, EC 1.2.1.11
   4-phospho-L-aspartate + H+ + NADPH => L-aspartate 4-semialdehyde + NADP(+) + phosphate  (cytoplasm)
   Genes: A0A3F2Y4C8_DEKBR
   KEGG R02291; MetaNetX MNXR96039

216. homoserine dehydrogenase (NADH), EC 1.1.1.3
   H+ + L-aspartate 4-semialdehyde + NADH => L-homoserine + NAD  (cytoplasm)
   Genes: A0A3F2Y7I8_DEKBR
   KEGG R01775; MetaNetX MNXR100734

217. homoserine kinase, EC 2.7.1.39
   ATP + L-homoserine => ADP + H+ + O-phospho-L-homoserine  (cytoplasm)
   Genes: A0A3F2Y4R2_DEKBR
   KEGG R01771; MetaNetX MNXR100737

218. threonine synthase, EC 4.2.3.1
   H2O + O-phospho-L-homoserine => L-threonine + phosphate  (cytoplasm)
   Genes: Dekkera_bruxellensis@Seq_5182
   KEGG R01466; MetaNetX MNXR104846

219. threonine aldolase, EC 4.1.2.48
   L-threonine => acetaldehyde + L-glycine  (cytoplasm)
   Genes: A0A3F2Y2S5_DEKBR
   KEGG R00751; MetaNetX MNXR104833

220. homoserine dehydrogenase (NADP), EC 1.1.1.3
   H+ + L-aspartate 4-semialdehyde + NADPH => L-homoserine + NADP(+)  (cytoplasm)
   Genes: A0A3F2Y7I8_DEKBR
   KEGG R01775; MetaNetX MNXR100734

221. C-5 sterol desaturase, EC 1.14.19.20
   episterol + H+ + NADPH + oxygen => ergosta-5,7,24(28)-trien-3beta-ol + 2 H2O + NADP(+)  (cytoplasm)
   Genes: A0A3F2Y3C5_DEKBR
   MetaNetX MNXR126641

222. cis-prenyltransferase step 01, EC 2.5.1.87
   farnesyl diphosphate + isopentenyl diphosphate => diphosphate + geranylgeranyl diphosphate  (lipid particle)
   Genes: A0A3F2XXY7_DEKBR or Dekkera_bruxellensis@Seq_4148
   KEGG R02061; MetaNetX MNXR99650

223. cis-prenyltransferase step 02, EC 2.5.1.87
   geranylgeranyl diphosphate + isopentenyl diphosphate => diphosphate + pentaprenyl diphosphate  (lipid particle)
   Genes: A0A3F2XXY7_DEKBR or Dekkera_bruxellensis@Seq_4148
   KEGG R07475; MetaNetX MNXR100137

224. cis-prenyltransferase step 03, EC 2.5.1.87
   isopentenyl diphosphate + pentaprenyl diphosphate => diphosphate + hexaprenyl diphosphate  (lipid particle)
   Genes: A0A3F2XXY7_DEKBR or Dekkera_bruxellensis@Seq_4148
   KEGG R05613; MetaNetX MNXR103150

225. cis-prenyltransferase step 04, EC 2.5.1.87
   hexaprenyl diphosphate + isopentenyl diphosphate => diphosphate + heptaprenyl diphosphate  (lipid particle)
   Genes: A0A3F2XXY7_DEKBR or Dekkera_bruxellensis@Seq_4148
   KEGG R05612; MetaNetX MNXR100621

226. cis-prenyltransferase step 05, EC 2.5.1.87
   heptaprenyl diphosphate + isopentenyl diphosphate => diphosphate + octaprenyl diphosphate  (lipid particle)
   Genes: A0A3F2XXY7_DEKBR or Dekkera_bruxellensis@Seq_4148
   KEGG R05611; MetaNetX MNXR109713

227. cis-prenyltransferase step 06, EC 2.5.1.87
   isopentenyl diphosphate + octaprenyl diphosphate => diphosphate + nonaprenyl diphosphate  (lipid particle)
   Genes: A0A3F2XXY7_DEKBR or Dekkera_bruxellensis@Seq_4148
   KEGG R07267; MetaNetX MNXR110950

228. cis-prenyltransferase step 07, EC 2.5.1.87
   isopentenyl diphosphate + nonaprenyl diphosphate => decaprenyl diphosphate + diphosphate  (lipid particle)
   Genes: A0A3F2XXY7_DEKBR or Dekkera_bruxellensis@Seq_4148
   KEGG R08747; MetaNetX MNXR112246

229. cis-prenyltransferase step 08, EC 2.5.1.87
   decaprenyl diphosphate + isopentenyl diphosphate => diphosphate + undecaprenyl diphosphate  (lipid particle)
   Genes: A0A3F2XXY7_DEKBR or Dekkera_bruxellensis@Seq_4148
   MetaNetX MNXR105052

230. cis-prenyltransferase step 09, EC 2.5.1.87
   isopentenyl diphosphate + undecaprenyl diphosphate => diphosphate + dodecaprenyl diphosphate  (lipid particle)
   Genes: A0A3F2XXY7_DEKBR or Dekkera_bruxellensis@Seq_4148

231. cis-prenyltransferase step 10, EC 2.5.1.87
   dodecaprenyl diphosphate + isopentenyl diphosphate => diphosphate + tridecaprenyl diphosphate  (lipid particle)
   Genes: A0A3F2XXY7_DEKBR or Dekkera_bruxellensis@Seq_4148

232. cis-prenyltransferase step 11, EC 2.5.1.87
   isopentenyl diphosphate + tridecaprenyl diphosphate => diphosphate + tetradecaprenyl diphosphate  (lipid particle)
   Genes: A0A3F2XXY7_DEKBR or Dekkera_bruxellensis@Seq_4148

233. cis-prenyltransferase step 12, EC 2.5.1.87
   isopentenyl diphosphate + tetradecaprenyl diphosphate => diphosphate + pentadecaprenyl diphosphate  (lipid particle)
   Genes: A0A3F2XXY7_DEKBR or Dekkera_bruxellensis@Seq_4148

234. cis-prenyltransferase step 13, EC 2.5.1.87
   isopentenyl diphosphate + pentadecaprenyl diphosphate => diphosphate + hexadecaprenyl diphosphate  (lipid particle)
   Genes: A0A3F2XXY7_DEKBR or Dekkera_bruxellensis@Seq_4148

235. cis-prenyltransferase step 14, EC 2.5.1.87
   hexadecaprenyl diphosphate + isopentenyl diphosphate <=> diphosphate + heptadecaprenyl diphosphate  (lipid particle)
   Genes: A0A3F2XXY7_DEKBR or Dekkera_bruxellensis@Seq_4148

236. cis-prenyltransferase step 15, EC 2.5.1.87
   heptadecaprenyl diphosphate + isopentenyl diphosphate <=> diphosphate + octadecaprenyl diphosphate  (lipid particle)
   Genes: A0A3F2XXY7_DEKBR or Dekkera_bruxellensis@Seq_4148

237. cis-prenyltransferase step 16, EC 2.5.1.87
   isopentenyl diphosphate + octadecaprenyl diphosphate => diphosphate + nonadecaprenyl diphosphate  (lipid particle)
   Genes: A0A3F2XXY7_DEKBR or Dekkera_bruxellensis@Seq_4148

238. cis-prenyltransferase step 17, EC 2.5.1.87
   isopentenyl diphosphate + nonadecaprenyl diphosphate => diphosphate + icosaprenyl diphosphate  (lipid particle)
   Genes: A0A3F2XXY7_DEKBR or Dekkera_bruxellensis@Seq_4148

239. cis-prenyltransferase step 18, EC 2.5.1.87
   icosaprenyl diphosphate + isopentenyl diphosphate => diphosphate + henicosaprenyl diphosphate  (lipid particle)
   Genes: A0A3F2XXY7_DEKBR or Dekkera_bruxellensis@Seq_4148

240. cis-prenyltransferase step 19, EC 2.5.1.87
   henicosaprenyl diphosphate + isopentenyl diphosphate => diphosphate + docosaprenyl diphosphate  (lipid particle)
   Genes: A0A3F2XXY7_DEKBR or Dekkera_bruxellensis@Seq_4148

241. citrate to cis-aconitate(3-), cytoplasmic, EC 4.2.1.3
   citrate <=> cis-aconitate + H2O  (cytoplasm)
   Genes: A0A3F2Y5B3_DEKBR or A0A3F2XZP1_DEKBR
   KEGG R01325; MetaNetX MNXR95386

242. cis-aconitate(3-) to isocitrate, EC 4.2.1.3
   cis-aconitate + H2O <=> isocitrate  (cytoplasm)
   Genes: A0A3F2Y5B3_DEKBR or A0A3F2XZP1_DEKBR
   MetaNetX MNXR95387

243. isocitrate lyase, EC 4.1.3.1, 4.1.3.30
   isocitrate => glyoxylate + succinate  (cytoplasm)
   Genes: A0A3F2Y876_DEKBR
   KEGG R00479; MetaNetX MNXR100789

244. cysteine synthase, EC 2.5.1.47, 2.5.1.49
   hydrogen sulfide + O-acetyl-L-serine => acetate + H+ + L-cysteine  (cytoplasm)
   Genes: A0A3F2Y4X3_DEKBR
   KEGG R00897; MetaNetX MNXR97007

245. cystathionine gamma-synthase, EC 2.5.1.48
   L-cysteine + O-acetyl-L-homoserine => acetate + H+ + L-cystathionine  (cytoplasm)
   Genes: A0A3F2Y910_DEKBR
   KEGG R03217; MetaNetX MNXR95637

246. cystathionine b-lyase, EC 4.4.1.8
   H2O + L-cystathionine => ammonium + L-homocysteine + pyruvate  (cytoplasm)
   Genes: A0A3F2Y3Z8_DEKBR
   MetaNetX MNXR96469

247. 5-methyltetrahydropteroyltriglutamate-homocysteine S-methyltransferase, EC 2.1.1.14
   5-methyltetrahydropteroyltri-L-glutamic acid + L-homocysteine => L-methionine + tetrahydropteroyltri-L-glutamic acid  (cytoplasm)
   Genes: A0A3F2Y7B9_DEKBR
   KEGG R04405; MetaNetX MNXR101555

248. methionine adenosyltransferase, EC 2.5.1.6
   ATP + H2O + L-methionine => diphosphate + phosphate + S-adenosyl-L-methionine  (cytoplasm)
   Genes: A0A3F2Y712_DEKBR
   KEGG R00177; MetaNetX MNXR101407

249. homocysteine S-methyltransferase, EC 2.1.1.10
   L-homocysteine + S-adenosyl-L-methionine => H+ + L-methionine + S-adenosyl-L-homocysteine  (cytoplasm)
   Genes: A0A3F2XZU4_DEKBR
   KEGG R00650; MetaNetX MNXR100577

250. S-adenosyl-methionine delta-24-sterol-c-methyltransferase, EC 2.1.1.41
   S-adenosyl-L-methionine + zymosterol => fecosterol + H+ + S-adenosyl-L-homocysteine  (cytoplasm)
   Genes: A0A3F2Y267_DEKBR
   KEGG R04427; MetaNetX MNXR104270

251. uroporphyrinogen methyltransferase, EC 2.1.1.107
   2 S-adenosyl-L-methionine + uroporphyrinogen III => H+ + precorrin-2 + 2 S-adenosyl-L-homocysteine  (cytoplasm)
   Genes: A0A3F2XZR1_DEKBR
   KEGG R03194; MetaNetX MNXR105137

252. sirohydrochlorin dehydrogenase, EC 1.3.1.76, 4.99.1.4
   NAD + precorrin-2 => H+ + NADH + sirohydrochlorin  (cytoplasm)
   Genes: A0A3F2XZ78_DEKBR
   MetaNetX MNXR104373

253. sirohydrochlorin ferrochetalase, EC 1.3.1.76, 4.99.1.4
   iron(2+) + sirohydrochlorin => 3 H+ + siroheme  (cytoplasm)
   Genes: A0A3F2XZ78_DEKBR
   KEGG R02864; MetaNetX MNXR104375

254. methionine synthase, EC 2.1.1.14
   5-methyltetrahydrofolate + L-homocysteine => H+ + L-methionine + THF  (cytoplasm)
   Genes: A0A3F2Y7B9_DEKBR
   KEGG R00946; MetaNetX MNXR101481

255. formaldehyde dehydrogenase, EC 1.1.1.-, 1.1.1.1, 1.1.1.284
   formaldehyde + glutathione + NAD => H+ + NADH + S-formylglutathione  (cytoplasm)
   Genes: A0A3F2XYX7_DEKBR
   MetaNetX MNXR99236

256. glucan 1,4-alpha-glucosidase, EC 2.4.1.25, 3.2.1.33
   glycogen + H2O => D-glucose  (cytoplasm)
   Genes: Dekkera_bruxellensis@Seq_2748
   MetaNetX MNXR100180

257. hexokinase (D-glucose:ATP), EC 2.7.1.1, 2.7.1.2
   ATP + D-glucose => ADP + D-glucose 6-phosphate + H+  (cytoplasm)
   Genes: A0A3F2YAF6_DEKBR or A0A3F2XYW0_DEKBR or A0A3F2Y4Q4_DEKBR
   KEGG R00299; MetaNetX MNXR100612

258. phosphoglucomutase, EC 5.4.2.2
   D-glucose 6-phosphate <=> D-glucose 1-phosphate  (cytoplasm)
   Genes: A0A3F2Y1L3_DEKBR
   KEGG R08639; MetaNetX MNXR102548

259. glutamate-5-semialdehyde dehydrogenase, EC 1.2.1.41
   H+ + L-gamma-glutamyl phosphate + NADPH => L-glutamic 5-semialdehyde + NADP(+) + phosphate  (cytoplasm)
   Genes: A0A3F2Y027_DEKBR
   KEGG R03313; MetaNetX MNXR99896

260. glycogen phosphorylase, EC 2.4.1.1
   glycogen + phosphate => D-glucose 1-phosphate  (cytoplasm)
   Genes: A0A3F2Y5R9_DEKBR
   MetaNetX MNXR100214

261. GTP cyclohydrolase II, EC 3.5.4.25
   GTP + 3 H2O => 2,5-diamino-4-hydroxy-6-(5-phosphoribosylamino)pyrimidine + diphosphate + formate + 2 H+  (cytoplasm)
   Genes: A0A3F2XWG9_DEKBR
   KEGG R00425; MetaNetX MNXR100455

262. hexokinase (D-fructose:ATP), EC 2.7.1.1
   ATP + D-fructose => ADP + D-fructose 6-phosphate + H+  (cytoplasm)
   Genes: A0A3F2YAF6_DEKBR or A0A3F2Y4Q4_DEKBR
   KEGG R00760; MetaNetX MNXR106668

263. hexokinase (D-mannose:ATP), EC 2.7.1.1
   ATP + D-mannose => ADP + D-mannose 6-phosphate + H+  (cytoplasm)
   Genes: A0A3F2YAF6_DEKBR or A0A3F2Y4Q4_DEKBR
   KEGG R01326; MetaNetX MNXR95795

264. phosphomannomutase, EC 5.4.2.8
   D-mannose 1-phosphate <=> D-mannose 6-phosphate  (cytoplasm)
   Genes: A0A3F2Y282_DEKBR
   KEGG R01818; MetaNetX MNXR101729

265. isocitrate dehydrogenase (NADP+), peroxisomal, EC 1.1.1.42
   isocitrate + NADP(+) => 2-oxoglutarate + CO2 + NADPH  (peroxisome)
   Genes: A0A3F2Y9Z0_DEKBR or A0A3F2Y1S0_DEKBR
   KEGG R00267; MetaNetX MNXR100781

266. itaconate-CoA ligase (ADP-forming), EC 6.2.1.5
   ATP + CoA + itaconate <=> ADP + itaconyl-CoA + phosphate  (mitochondrion)
   Genes: A0A3F2Y948_DEKBR and A0A3F2Y5A0_DEKBR
   KEGG R02404; MetaNetX MNXR100884

267. L-allo-threonine aldolase, EC 4.1.2.48
   L-allothreonine => acetaldehyde + L-glycine  (cytoplasm)
   Genes: A0A3F2Y2S5_DEKBR
   KEGG R06171; MetaNetX MNXR104834

268. L-hydroxyproline reductase (NADP), EC 1.5.1.2
   1-pyrroline-3-hydroxy-5-carboxylic acid + 2 H+ + NADPH => L-proline + NADP(+)  (cytoplasm)
   Genes: A0A3F2Y273_DEKBR
   KEGG R03293; MetaNetX MNXR100699

269. L-threonine deaminase, EC 4.3.1.19
   L-threonine => 2-oxobutanoate + ammonium  (mitochondrion)
   Genes: A0A3F2Y558_DEKBR
   MetaNetX MNXR104714

270. 2-aceto-2-hydroxybutanoate synthase, EC 2.2.1.6
   2-oxobutanoate + H+ + pyruvate => (S)-2-acetyl-2-hydroxybutanoate + CO2  (mitochondrion)
   Genes: (A0A3F2XZB1_DEKBR and A0A3F2Y878_DEKBR) or A0A3F2Y878_DEKBR
   KEGG R08648; MetaNetX MNXR95260

271. ketol-acid reductoisomerase (2-aceto-2-hydroxybutanoate), EC 1.1.1.86
   (S)-2-acetyl-2-hydroxybutanoate + H+ + NADPH => (2R,3R)-2,3-dihydroxy-3-methylpentanoate + NADP(+)  (mitochondrion)
   Genes: A0A3F2Y1I7_DEKBR
   MetaNetX MNXR100902

272. dihydroxy-acid dehydratase (2,3-dihydroxy-3-methylpentanoate), EC 4.2.1.9
   (2R,3R)-2,3-dihydroxy-3-methylpentanoate => (S)-3-methyl-2-oxopentanoate + H2O  (mitochondrion)
   Genes: Dekkera_bruxellensis@Seq_4064
   KEGG R05070; MetaNetX MNXR97359

273. lanosterol synthase, EC 5.4.99.7
   (S)-2,3-epoxysqualene => lanosterol  (cytoplasm)
   Genes: A0A3F2Y6E2_DEKBR
   KEGG R03199; MetaNetX MNXR101117

274. cytochrome P450 lanosterol 14-alpha-demethylase (NADP), EC 1.14.13.70, 1.6.2.4
   2 H+ + lanosterol + 3 NADPH + 3 oxygen => 4,4-dimethyl-5alpha-cholesta-8,14,24-trien-3beta-ol + formate + 4 H2O + 3 NADP(+)  (cytoplasm)
   Genes: A0A3F2Y1L7_DEKBR and A0A3F2Y7Q2_DEKBR
   KEGG R05640; MetaNetX MNXR109729

275. C-14 sterol reductase, EC 1.3.1.70
   4,4-dimethyl-5alpha-cholesta-8,14,24-trien-3beta-ol + H+ + NADPH => 14-demethyllanosterol + NADP(+)  (cytoplasm)
   Genes: Dekkera_bruxellensis@Seq_2940
   KEGG R05639; MetaNetX MNXR109728

Subsystem: Biosynthesis of secondary metabolites